Protein sumoylation in Saccoglossus kowalevskii

Class: Protein modification. Proteins placed by automatic annotation (unreviewed entries).

Other members. Genes: D1LXB3
